L-valine biosynthesis in Capnocytophaga canis

Class: Amino-acid biosynthesis. Proteins placed by automatic annotation (unreviewed entries).

Sub-pathway: L-valine from pyruvate
Step 1 of 4: acetolactate synthase (EC 2.2.1.6). Genes: ilvI (CCAND38_60003, A0A0B7IEC9), CCAND38_60002 (A0A0B7IHK3)
  2 pyruvate + H(+) = (2S)-2-acetolactate + CO2 [RHEA:25249]
Step 3 of 4: dihydroxy-acid dehydratase (EC 4.2.1.9). Genes: ilvD (CCAND38_60004, A0A0B7I9F5)
  (2R,3R)-2,3-dihydroxy-3-methylpentanoate = (S)-3-methyl-2-oxopentanoate + H2O [RHEA:27694]
  (2R)-2,3-dihydroxy-3-methylbutanoate = 3-methyl-2-oxobutanoate + H2O [RHEA:24809]
Step 4 of 4: branched-chain-amino-acid transaminase (EC 2.6.1.42). Genes: ilvE (CCAND38_230038, A0A0B7I5T1)
  L-leucine + 2-oxoglutarate = 4-methyl-2-oxopentanoate + L-glutamate [RHEA:18321]
  L-valine + 2-oxoglutarate = 3-methyl-2-oxobutanoate + L-glutamate [RHEA:24813]
  L-isoleucine + 2-oxoglutarate = (S)-3-methyl-2-oxopentanoate + L-glutamate [RHEA:24801]

Not placed at a step:
Other members. Genes: CCAND38_200030 (A0A0B7HYX2)
